Pathway: HIF-1 signaling pathway - Myotis daubentonii (Daubenton's bat)
KEGG pathway mdt04066
Organism: Myotis daubentonii (Daubenton's bat) (Eukaryotes > Animals > Mammals > Chiroptera)
Genes are placed on KEGG's reference pathway by orthology. The organism may not use every step.
Class: Environmental Information Processing > Signal transduction

Interactions and regulation (reference wiring, genes placed by orthology):
- Key: -> activation, -| inhibition, => induced expression, =| repressed expression, --- binding, -+- dissociation, ..> indirect effect, -/- lost interaction, ... state change.
- IL6 -> IL6R
- IL6R -> STAT3 (indirect effect)
- STAT3 => HIF1A
- IFNG -> IFNGR1/IFNGR2
- IFNGR1/IFNGR2 -> RELA/NFKB1 (indirect effect)
- RELA/NFKB1 => HIF1A
- INS group (INS, EGF, IGF1, 132241847 [INS], 132241978 [INS], 132241979 [INS], 132242351 [INS], 132242352 [INS]) -> INSR group (INSR, EGFR, IGF1R, ERBB2)
- INSR group -> MAP2K1/MAP2K2; PIK3CB group (PIK3CB, PIK3CA, PIK3CD, PIK3R3, PIK3R1, PIK3R2) (indirect effect)
- MAP2K1/MAP2K2 -> MAPK1/MAPK3
- MAPK1/MAPK3 -> MKNK1/MKNK2
- MAPK1/MAPK3 -| EIF4EBP1
- MKNK1/MKNK2 -> EIF4E group (EIF4E, EIF4E1B, EIF4E2, 132236813 [EIF4E])
- EIF4EBP1 -| EIF4E group
- PIK3CB group -> AKT2 group (AKT2, AKT3, AKT1, 132234607 [AKT])
- AKT2 group -> MTOR (indirect effect)
- MTOR -> RPS6KB2/132228678 [RPS6KB]/132228679 [RPS6KB]
- MTOR -| EIF4EBP1
- RPS6KB2/132228678 [RPS6KB]/132228679 [RPS6KB] -> RPS6
- Lipopolysaccharide -> TLR4
- TLR4 -> RELA/NFKB1 (indirect effect)
- the complex of VHL + RBX1 group (RBX1, 132216300 [RBX1], 132217262 [RBX1], 132234256 [RBX1], 132240300 [RBX1]) + ELOB/132213411 [ELOB] + ELOC group (ELOC, 132227425 [ELOC], 132236549 [ELOC], 132238113 [ELOC]) -| HIF1A (ubiquitination)
- Nitric oxide -| EGLN2/EGLN1/EGLN3
- EGLN2/EGLN1/EGLN3 -> HIF1A
- Oxygen -> EGLN2/EGLN1/EGLN3
- Fe2+ -> EGLN2/EGLN1/EGLN3
- the complex of ARNT + EP300/CREBBP + HIF1A => TIMP1; LTBR; EPO; TFRC; VEGFA; FLT1/132225132 [FLT1]; EGF; SERPINE1; ANGPT1/ANGPT2/ANGPT4; TEK; EDN1; NOS2; NOS3; HMOX1; NPPA; SLC2A1; PDK1; HK2 group (HK2, HK1, HKDC1, HK3); PFKP/PFKM/PFKL; GAPDH; ALDOB/ALDOC/ALDOA; PGK1/PGK2/132232916 [PGK]; PFKFB3; LDHB/LDHA; BCL2; CDKN1A/CDKN1B; ENO3 group (ENO3, ENO2, ENO1, 132225863 [ENO1_2_3])
- Ascorbate -> EGLN2/EGLN1/EGLN3
- 2-Oxoglutarate -> EGLN2/EGLN1/EGLN3
- CYBB -> Superoxide
- Superoxide -> PLCG1/PLCG2
- PLCG1/PLCG2 -> Diacylglycerol; D-myo-Inositol 1,4,5-trisphosphate
- Diacylglycerol -> PRKCA/PRKCB/PRKCG
- PRKCA/PRKCB/PRKCG -> MTOR
- PRKCA/PRKCB/PRKCG -| EGLN2/EGLN1/EGLN3
- Calcium cation -> CAMK2B group (CAMK2B, CAMK2G, CAMK2D, CAMK2A)
- CAMK2B group -> EP300/CREBBP
- PDK1 -| PDHA1/PDHA2/PDHB (phosphorylation)

Genes:
- LDHB (132227366): L-lactate dehydrogenase B chain [K00016; EC 1.1.1.27]
- LDHA (132241040): L-lactate dehydrogenase A chain [K00016; EC 1.1.1.27]
- GAPDH (132227191): glyceraldehyde 3-phosphate dehydrogenase (phosphorylating) [K00134; EC 1.2.1.12]
- PDHA1 (132224485): pyruvate dehydrogenase E1 component subunit alpha [K00161; EC 1.2.4.1]
- PDHA2 (132227068): pyruvate dehydrogenase E1 component subunit alpha [K00161; EC 1.2.4.1]
- PDHB (132215247): pyruvate dehydrogenase E1 component subunit beta [K00162; EC 1.2.4.1]
- HMOX1 (132227039): heme oxygenase 1 [K00510; EC 1.14.14.18]
- HK2 (132213166): hexokinase [K00844; EC 2.7.1.1]
- HK1 (132214882): hexokinase [K00844; EC 2.7.1.1]
- HKDC1 (132214883): hexokinase [K00844; EC 2.7.1.1]
- HK3 (132235583): hexokinase [K00844; EC 2.7.1.1]
- PFKP (132215207): (RefSeq) ATP-dependent 6-phosphofructokinase, platelet type isoform X1 [K00850; EC 2.7.1.11]
- PFKM (132227507): (RefSeq) ATP-dependent 6-phosphofructokinase, muscle type [K00850; EC 2.7.1.11]
- PFKL (132229934): (RefSeq) ATP-dependent 6-phosphofructokinase, liver type [K00850; EC 2.7.1.11]
- PIK3CB (132215517): phosphatidylinositol 4,5-bisphosphate 3-kinase catalytic subunit beta isoform isoform X1 [K00922; EC 2.7.1.153]
- PIK3CA (132230128): phosphatidylinositol 4,5-bisphosphate 3-kinase catalytic subunit alpha isoform isoform X1 [K00922; EC 2.7.1.153]
- PIK3CD (132231710): phosphatidylinositol 4,5-bisphosphate 3-kinase catalytic subunit delta isoform isoform X1 [K00922; EC 2.7.1.153]
- PGK1 (132223349): phosphoglycerate kinase [K00927; EC 2.7.2.3]
- 132232916: phosphoglycerate kinase [K00927; EC 2.7.2.3]
- PGK2 (132236532): phosphoglycerate kinase [K00927; EC 2.7.2.3]
- PFKFB3 (132215437): 6-phosphofructo-2-kinase / fructose-2,6-biphosphatase 3 [K01103; EC 2.7.1.105, 3.1.3.46]
- PLCG1 (132239948): 1-phosphatidylinositol 4,5-bisphosphate phosphodiesterase gamma-1 isoform X1 [K01116; EC 3.1.4.11]
- ALDOB (132212217): fructose-bisphosphate aldolase, class I [K01623; EC 4.1.2.13]
- ALDOC (132218309): fructose-bisphosphate aldolase, class I [K01623; EC 4.1.2.13]
- ALDOA (132232778): fructose-bisphosphate aldolase, class I [K01623; EC 4.1.2.13]
- ENO3 (132218146): (RefSeq) beta-enolase isoform X1 [K01689; EC 4.2.1.11]
- 132225863: LOW QUALITY PROTEIN: alpha-enolase-like [K01689; EC 4.2.1.11]
- ENO2 (132227223): (RefSeq) gamma-enolase [K01689; EC 4.2.1.11]
- ENO1 (132231722): (RefSeq) alpha-enolase [K01689; EC 4.2.1.11]
- BCL2 (132239657): apoptosis regulator Bcl-2 isoform X1 [K02161]
- NFKB1 (132215694): nuclear factor NF-kappa-B p105 subunit isoform X1 [K02580]
- PIK3R3 (132231240): phosphatidylinositol 3-kinase regulatory subunit gamma isoform X1 [K02649]
- PIK3R1 (132233575): phosphatidylinositol 3-kinase regulatory subunit alpha isoform X1 [K02649]
- PIK3R2 (132234815): phosphatidylinositol 3-kinase regulatory subunit beta [K02649]
- PRKCA (132218608): protein kinase C alpha type isoform X1 [K02677; EC 2.7.11.13]
- RPS6 (132211884): small subunit ribosomal protein S6e [K02991]
- LTBR (132227182): tumor necrosis factor receptor superfamily member 3 isoform X1 [K03159]
- EIF4E (132216013): (RefSeq) eukaryotic translation initiation factor 4E isoform X1 [K03259]
- EIF4E1B (132234314): (RefSeq) eukaryotic translation initiation factor 4E type 1B [K03259]
- 132236813: eukaryotic translation initiation factor 4E type 2-like [K03259]
- EIF4E2 (132238357): (RefSeq) eukaryotic translation initiation factor 4E type 2 isoform X1 [K03259]
- 132216300: E3 ubiquitin-protein ligase RBX1 [K03868; EC 2.3.2.32]
- 132217262: E3 ubiquitin-protein ligase RBX1 [K03868; EC 2.3.2.32]
- RBX1 (132226912): E3 ubiquitin-protein ligase RBX1 [K03868; EC 2.3.2.32]
- 132234256: E3 ubiquitin-protein ligase RBX1 [K03868; EC 2.3.2.32]
- 132240300: E3 ubiquitin-protein ligase RBX1 [K03868; EC 2.3.2.32]
- CUL2 (132211229): cullin-2 isoform X1 [K03870]
- 132232963: cullin 2 [K03870]
- 132233806: cullin 2 [K03870]
- VHL (132215401): von Hippel-Lindau disease tumor suppressor [K03871]
- ELOC (132220014): elongin-C isoform X1 [K03872]
- 132227425: elongin-C [K03872]
- 132236549: elongin-C [K03872]
- 132238113: elongin-C [K03872]
- 132213411: elongin-B [K03873]
- ELOB (132232994): elongin-B [K03873]
- SERPINE1 (132233243): plasminogen activator inhibitor 1 [K03982]
- EGF (132214841): pro-epidermal growth factor isoform X1 [K04357]
- EGFR (132211195): epidermal growth factor receptor isoform X1 [K04361; EC 2.7.10.1]
- MAP2K1 (132235370): dual specificity mitogen-activated protein kinase kinase 1 [K04368; EC 2.7.12.2]
- MAP2K2 (132235183): dual specificity mitogen-activated protein kinase kinase 2 isoform X1 [K04369; EC 2.7.12.2]
- MAPK1 (132222289): mitogen-activated protein kinase 1 [K04371; EC 2.7.11.24]
- MAPK3 (132232782): mitogen-activated protein kinase 3 [K04371; EC 2.7.11.24]
- MKNK1 (132231126): MAP kinase-interacting serine/threonine-protein kinase 1 isoform X1 [K04372; EC 2.7.11.1]
- MKNK2 (132235249): MAP kinase-interacting serine/threonine-protein kinase 2 isoform X1 [K04372; EC 2.7.11.1]
- AKT2 (132216889): RAC-beta serine/threonine-protein kinase [K04456; EC 2.7.11.1]
- AKT3 (132222407): RAC-gamma serine/threonine-protein kinase isoform X1 [K04456; EC 2.7.11.1]
- AKT1 (132228444): LOW QUALITY PROTEIN: RAC-alpha serine/threonine-protein kinase [K04456; EC 2.7.11.1]
- 132234607: RAC serine/threonine-protein kinase [K04456; EC 2.7.11.1]
- EP300 (132226911): histone acetyltransferase p300 isoform X1 [K04498; EC 2.3.1.48]
- CREBBP (132233019): CREB-binding protein isoform X1 [K04498; EC 2.3.1.48]
- CAMK2B (132211241): calcium/calmodulin-dependent protein kinase (CaM kinase) II [K04515; EC 2.7.11.17]
- CAMK2G (132214811): calcium/calmodulin-dependent protein kinase (CaM kinase) II [K04515; EC 2.7.11.17]
- CAMK2D (132234551): calcium/calmodulin-dependent protein kinase (CaM kinase) II [K04515; EC 2.7.11.17]
- CAMK2A (132235849): calcium/calmodulin-dependent protein kinase (CaM kinase) II [K04515; EC 2.7.11.17]
- INS (132241616): insulin [K04526]
- 132241847: insulin [K04526]
- 132241978: insulin [K04526]
- 132241979: insulin [K04526]
- 132242351: insulin [K04526]
- 132242352: insulin [K04526]
- INSR (132234623): insulin receptor isoform X1 [K04527; EC 2.7.10.1]
- IFNG (132226175): interferon gamma [K04687]
- 132228678: LOW QUALITY PROTEIN: ribosomal protein S6 kinase beta-2-like [K04688; EC 2.7.11.1]
- 132228679: LOW QUALITY PROTEIN: ribosomal protein S6 kinase beta-2-like [K04688; EC 2.7.11.1]
- RPS6KB2 (132241334): ribosomal protein S6 kinase beta-2 isoform X1 [K04688; EC 2.7.11.1]
- STAT3 (132218651): signal transducer and activator of transcription 3 [K04692]
- RELA (132241412): transcription factor p65 isoform X1 [K04735]
- IL6R (132220507): interleukin-6 receptor subunit alpha isoform X1 [K05055]
- ERBB2 (132218945): receptor tyrosine-protein kinase erbB-2 isoform X1 [K05083; EC 2.7.10.1]
- IGF1R (132222850): insulin-like growth factor 1 receptor isoform X1 [K05087; EC 2.7.10.1]
- 132225132: FMS-like tyrosine kinase 1 [K05096; EC 2.7.10.1]
- FLT1 (132228126): vascular endothelial growth factor receptor 1 isoform X1 [K05096; EC 2.7.10.1]
- TEK (132211847): angiopoietin-1 receptor isoform X1 [K05121; EC 2.7.10.1]
- IFNGR1 (132236928): interferon gamma receptor 1 isoform X1 [K05132]
- IFNGR2 (132229839): interferon gamma receptor 2 [K05133]
- IL6 (132243029): interleukin-6 [K05405]
- EPO (132233256): erythropoietin isoform X1 [K05437]
- VEGFA (132237283): vascular endothelial growth factor A, long form [K05448]
- IGF1 (132227107): insulin-like growth factor I isoform X1 [K05459]
- ANGPT1 (132219614): angiopoietin-1 isoform X1 [K05465]
- ANGPT2 (132228794): angiopoietin-2 isoform X1 [K05466]
- ANGPT4 (132239461): angiopoietin-4 isoform X1 [K05467]
- PLCG2 (132217215): 1-phosphatidylinositol 4,5-bisphosphate phosphodiesterase gamma-2 isoform X1 [K05859; EC 3.1.4.11]
- TFRC (132230292): transferrin receptor protein 1 isoform X1 [K06503]
- CDKN1B (132227307): cyclin-dependent kinase inhibitor 1B [K06624]
- CDKN1A (132237414): cyclin-dependent kinase inhibitor 1 [K06625]
- MTOR (132231688): serine/threonine-protein kinase mTOR [K07203; EC 2.7.11.1]
- EIF4EBP1 (132228645): (RefSeq) eukaryotic translation initiation factor 4E-binding protein 1 [K07205]
- SLC2A1 (132231166): solute carrier family 2, facilitated glucose transporter member 1 isoform X1 [K07299]
- HIF1A (132233458): hypoxia-inducible factor 1-alpha isoform X1 [K08268]
- EPAS1 (132213399): endothelial PAS domain-containing protein 1 isoform X1 [K09095]
- ARNT (132220678): aryl hydrocarbon receptor nuclear translocator isoform X1 [K09097]
- EGLN2 (132216870): prolyl hydroxylase EGLN2 isoform X1 [K09592; EC 1.14.11.29]
- EGLN1 (132222478): egl nine homolog 1 isoform X1 [K09592; EC 1.14.11.29]
- EGLN3 (132241496): prolyl hydroxylase EGLN3 [K09592; EC 1.14.11.29]
- TLR4 (132212331): toll-like receptor 4 [K10160]
- PDK1 (132238529): pyruvate dehydrogenase kinase isoform 1 [K12077; EC 2.7.11.2]
- NPPA (132229799): natriuretic peptide A [K12334]
- NOS2 (132218331): nitric-oxide synthase, inducible [K13241; EC 1.14.13.39]
- NOS3 (132242619): nitric oxide synthase 3 isoform X1 [K13242; EC 1.14.13.39]
- EDN1 (132230728): endothelin-1 [K16366]
- TIMP1 (132223784): metalloproteinase inhibitor 1 [K16451]
- PRKCB (132232673): protein kinase C beta type isoform X1 [K19662; EC 2.7.11.13]
- PRKCG (132216549): protein kinase C gamma type [K19663; EC 2.7.11.13]
- CYBB (132224455): NADPH oxidase 2 [K21421; EC 1.-.-.-]
